Gluconeogenesis in Sylvietta virens

Class: Carbohydrate biosynthesis. Proteins placed by automatic annotation (unreviewed entries).

Member: phosphoenolpyruvate carboxykinase (GTP) (EC 4.1.1.32). Genes: Pck1 (SYLVIR_R09231, A0A7L0L314)
  oxaloacetate + GTP = phosphoenolpyruvate + GDP + CO2 [RHEA:10388]
  L-seryl-[protein] + GTP = O-phospho-L-seryl-[protein] + GDP + H(+) [RHEA:64020]
Member: fructose-bisphosphatase (EC 3.1.3.11). Genes: Fbp1 (SYLVIR_R07839, A0A7L0L5E4), Fbp2 (SYLVIR_R07840, A0A7L0L9C2)
  beta-D-fructose 1,6-bisphosphate + H2O = beta-D-fructose 6-phosphate + phosphate [RHEA:11064]
Member: glucose-6-phosphatase (EC 3.1.3.9). Genes: G6pc2 (SYLVIR_R11765, A0A7L0KRM7), G6pc (SYLVIR_R04852, A0A7L0LJD0)
  D-glucose 6-phosphate + H2O = D-glucose + phosphate [RHEA:16689]
Member: triose-phosphate isomerase (EC 5.3.1.1); methylglyoxal synthase (EC 4.2.3.3). Genes: Tpi1 (SYLVIR_R13374, A0A7L0L2U4)
  D-glyceraldehyde 3-phosphate = dihydroxyacetone phosphate [RHEA:18585]
  dihydroxyacetone phosphate = methylglyoxal + phosphate [RHEA:17937]
